Organism: Thalassovita mediterranea. Proteins placed by automatic annotation (unreviewed entries).

Sub-pathway: iminoaspartate from L-aspartate (oxidase route)
Step 1 of 1: L-aspartate oxidase (EC 1.4.3.16). Genes: nadB (TM5383_02772, A0A0P1GSJ8)
  L-aspartate + O2 = iminosuccinate + H2O2 [RHEA:25876]

Sub-pathway: nicotinate D-ribonucleotide from nicotinate
Step 1 of 1: nicotinate phosphoribosyltransferase (EC 6.3.4.21). Genes: pncB (TM5383_01640, A0A0P1GPV8)
  5-phospho-alpha-D-ribose 1-diphosphate + nicotinate + ATP + H2O = nicotinate beta-D-ribonucleotide + ADP + phosphate + diphosphate [RHEA:36163]

Sub-pathway: quinolinate from L-kynurenine
Step 2 of 3: kynureninase (EC 3.7.1.3). Genes: kynU (TM5383_02905, A0A0P1HFM6)
  3-hydroxy-L-kynurenine + H2O = 3-hydroxyanthranilate + L-alanine + H(+) [RHEA:25143]
  L-kynurenine + H2O = anthranilate + L-alanine + H(+) [RHEA:16813]

Sub-pathway: quinolinate from iminoaspartate
Step 1 of 1: quinolinate synthase (EC 2.5.1.72). Genes: nadA (TM5383_02771, A0A0P1H6N2)
  iminosuccinate + dihydroxyacetone phosphate = quinolinate + phosphate + 2 H2O + H(+) [RHEA:25888]

Sub-pathway: nicotinate D-ribonucleotide from quinolinate
Step 1 of 1: nicotinate-nucleotide diphosphorylase (carboxylating) (EC 2.4.2.19). Genes: nadC (TM5383_02773, A0A0N7M2A2)
  nicotinate beta-D-ribonucleotide + CO2 + diphosphate = quinolinate + 5-phospho-alpha-D-ribose 1-diphosphate + 2 H(+) [RHEA:12733]

Sub-pathway: deamido-NAD(+) from nicotinate D-ribonucleotide
Step 1 of 1: nicotinate-nucleotide adenylyltransferase (EC 2.7.7.18). Genes: nadD (TM5383_01913, A0A0P1HCK0)
  nicotinate beta-D-ribonucleotide + ATP + H(+) = deamido-NAD(+) + diphosphate [RHEA:22860]

Sub-pathway: NAD(+) from deamido-NAD(+) (L-Gln route)
Step 1 of 1: NAD(+) synthase (glutamine-hydrolyzing) (EC 6.3.5.1). Genes: nadE (TM5383_01888, A0A0P1GQ55)
  deamido-NAD(+) + L-glutamine + ATP + H2O = L-glutamate + AMP + diphosphate + NAD(+) + H(+) [RHEA:24384]

Pathway: NAD(+) biosynthesis (cofactor biosynthesis) in Thalassovita mediterranea.
